Cytoskeleton organisation > microfilament network > actin polymerisation > profilin actin nucleation protein
Daucus carota, MapMan bin assignment (PLAZA 5.0)

Identifier: 20.2.2.3
Parent bin: Cytoskeleton organisation > microfilament network > actin polymerisation

Genes assigned to this bin (6):
- DCAR_004459
- DCAR_007590
- DCAR_024709
- DCAR_026365
- DCAR_028648
- DCAR_031381
